# RNA processing > RNA modification > tRNA methylation > TRM11-TRM112 tRNA guanosine-methyltransferase complex > component TRM11

Organism: Arabidopsis thaliana
Source: MapMan bin assignment (PLAZA 5.0)

Genes assigned to this bin (1):
- TRM11

Identifier: 16.5.7.5.1
Parent bin: RNA processing > RNA modification > tRNA methylation > TRM11-TRM112 tRNA guanosine-methyltransferase complex
